# Cellular respiration > oxidative phosphorylation > ATP synthase complex > assembly

Organism: Eragrostis curvula
Source: MapMan bin assignment (PLAZA 5.0)

Cellular respiration > oxidative phosphorylation > ATP synthase complex > assembly > chaperone (ATP10) (2):
EJB05_33270, EJB05_33321

Cellular respiration > oxidative phosphorylation > ATP synthase complex > assembly > chaperone (ATP11) (2):
EJB05_52637, EJB05_24036

Cellular respiration > oxidative phosphorylation > ATP synthase complex > assembly > chaperone (ATP12) (1):
EJB05_10835

Identifier: 2.4.6.3
Parent bin: Cellular respiration > oxidative phosphorylation > ATP synthase complex
Child terms with annotated genes: Cellular respiration > oxidative phosphorylation > ATP synthase complex > assembly > chaperone (ATP10) (2); Cellular respiration > oxidative phosphorylation > ATP synthase complex > assembly > chaperone (ATP11) (2); Cellular respiration > oxidative phosphorylation > ATP synthase complex > assembly > chaperone (ATP12) (1)
